Phenylacetate degradation in Shimia haliotis

Class: Aromatic compound metabolism. Proteins placed by automatic annotation (unreviewed entries).

Member: phenylacetate--CoA ligase (EC 6.2.1.30). Genes: SAMN04488036_10130 (A0A1I3ZXM4)
  2-phenylacetate + ATP + CoA = phenylacetyl-CoA + AMP + diphosphate [RHEA:20956]
